ABC transporters - Rickettsia slovaca D-CWPP
KEGG pathway rsw02010
Organism: Rickettsia slovaca D-CWPP (Prokaryotes > Bacteria > Alphaproteobacteria > Rickettsia)
Derived from the reference map by orthology, which does not show that the pathway is active here.
Class: Environmental Information Processing > Membrane transport

[Interactions and regulation (reference wiring, genes placed by orthology)]
- Lipopolysaccharide is linked to the complex of MC3_00015 [wzt] + MC3_00020 [wzm] (relation type not given).
- Lipoprotein is linked to the complex of MC3_06090 [lolD] + MC3_06095 [lolC_E_F] (relation type not given).
- Lipopolysaccharide is linked to the complex of MC3_03710 [lptB] + MC3_06650 [lptG] + MC3_07470 [lptF] (relation type not given).
- Heme is linked to the complex of MC3_06805 [ccmA] + MC3_02035 [ccmB] + MC3_07130 [ccmC] (relation type not given).
- Phospholipid is linked to the complex of MC3_00760 [mlaF] + MC3_00755 [mlaE] + MC3_00730 [mlaC] + MC3_06220 [mlaD] (relation type not given).
- Zinc cation is linked to the complex of MC3_07155 [znuC] + MC3_05355 [znuB] + MC3_00105 [znuA] (relation type not given).
- Biotin is linked to MC3_03825 [bioY] (relation type not given).
- Biotin is linked to MC3_03825 [bioY] (relation type not given).

[Genes]
- MC3_00730: ABC-type transporter related to toluene tolerance protein [K07323]
- MC3_06220: ABC transporter substrate binding protein [K02067]
- MC3_00755: ABC transporter permease protein [K02066]
- MC3_00760: ribonucleotide ABC transporter ATP-binding protein [K02065]
- MC3_00105: zinc/manganese ABC transporter substrate binding protein [K09815]
- MC3_05355: Zinc/manganese ABC transporter permease protein [K09816]
- MC3_07155: Zinc ABC transporter ATP-binding protein [K09817; EC 7.2.2.20]
- MC3_03825: BioY family protein [K03523]
- MC3_00020: O-antigen export system permease protein RfbA [K09690]
- MC3_00015: O-antigen export system ATP-binding protein RfbE [K09691; EC 7.5.2.14]
- MC3_06095: lipoprotein releasing system, transmembrane protein [K09808]
- MC3_06090: lipoprotein releasing system ATP-binding protein LolD [K09810; EC 7.6.2.-]
- MC3_07130: Heme exporter protein C [K02195]
- MC3_02035: heme exporter protein B [K02194]
- MC3_06805: cytochrome c biogenesis protein CcmA [K02193; EC 7.6.2.5]
- MC3_07470: hypothetical protein [K07091]
- MC3_06650: Putative permease [K11720]
- MC3_03710: ABC transporter ATP-binding protein [K06861; EC 7.5.2.5]
- MC3_03045: Multidrug resistance protein [K11085; EC 7.5.2.6]
- MC3_02435: Alkaline protease secretion ATP-binding protein AprD [K12536]
